# Cell cycle organisation > organelle division > plastid division > FtsZ ring placement

Organism: Asparagus officinalis
Source: MapMan bin assignment (PLAZA 5.0)

Cell cycle organisation > organelle division > plastid division > FtsZ ring placement > assembly factor (MinE) (1):
- evm.TU.AsparagusV1_08.1392.V1.1

Cell cycle organisation > organelle division > plastid division > FtsZ ring placement > assembly factor (ARC3) (1):
evm.TU.AsparagusV1_Unassigned.657.V1.1

Cell cycle organisation > organelle division > plastid division > FtsZ ring placement > assembly regulator (ARC6) (1):
- evm.TU.AsparagusV1_08.20.V1.1

Identifier: 13.6.1.2
Parent bin: Cell cycle organisation > organelle division > plastid division
Child terms with annotated genes: Cell cycle organisation > organelle division > plastid division > FtsZ ring placement > assembly factor (MinE) (1); Cell cycle organisation > organelle division > plastid division > FtsZ ring placement > assembly factor (ARC3) (1); Cell cycle organisation > organelle division > plastid division > FtsZ ring placement > assembly regulator (ARC6) (1)
